# Aminopropylcadaverine Biosynthesis (SMP0471763)

Organism: Hafnia alvei ATCC 51873
Category: Metabolite Pathway / Metabolic
Propagated by homology from SMP0002053

## Summary
Aminopropylcadaverine, a polyamine, is the final product of aminopropylcadaverine biosynthesis pathway. Polyamines are involved in protein synthesis, DNA and RNA related processes, as well as the facilitation of cell stress resistance and membrane integrity; therefore polyamines are essential for cell growth. In this pathway, L-lysine is produced by lysine biosynthesis, then lysine decarboxylase will convert L-lysine into cadaverine. In the final step, spermidine synthase will catalyze cadaverine and decarboxy-SAM to aminopropylcadaverine as well as 5'-Methylthioadenosine.

## Genes in the diagram
HMPREF0454_00452

## Compounds and other labels in the diagram
5'-Methylthioadenosine; Aminopropylcadaverine; Cadaverine; Carbon dioxide; Decarboxy-SAM; Hydrogen Ion; L-Lysine